AGORA2 Kluyvera georgiana ATCC 51603: Biotin metabolism
Organism: Kluyvera georgiana ATCC 51603
5 reactions and 8 genes.
Reactions are grouped by the subsystem they have in other AGORA2 strains.

reaction | equation | compartment | EC | gene rule | PMID
8-amino-7-oxononanoate synthase | L-alanine + H+ + Pimeloyl-CoA <=> 8-Amino-7-oxononanoate + CO2 + CoA | cytoplasm | 2.3.1.47 | M989_RS20650 | -
adenosylmethionine-8-amino-7-oxononanoate transaminase | 8-Amino-7-oxononanoate + S-Adenosyl-L-methionine <=> S-Adenosyl-4-methylthio-2-oxobutanoate + 7,8-Diaminononanoate | cytoplasm | 2.6.1.62 | M989_RS20635 | -
dethiobiotin synthase | ATP + CO2 + 7,8-Diaminononanoate => ADP + Dethiobiotin + 3 H+ + phosphate | cytoplasm | 6.3.3.3 | M989_RS20660 or M989_RS11325 | -
Biotin synthase | S-Adenosyl-L-methionine + Dethiobiotin + Sulfur => Biotin + 5-Deoxyadenosine + H+ + L-methionine | cytoplasm | 2.8.1.6 | M989_RS20640 | -
biotin-carboxyl-carrier-protein:carbon-dioxide ligase (ADP-forming) | Holocarboxylase (biotin covalent bound to Lys residue of apoC) + ATP + Bicarbonate => ADP + Carboxybiotin-carboxyl-carrier protein + H+ + phosphate | cytoplasm | - | M989_RS02820 and unknown gene and M989_RS14620 and M989_RS02825 | -

Genes: M989_RS20635, M989_RS20650, M989_RS02820, M989_RS14620, M989_RS02825, M989_RS20640, M989_RS20660, M989_RS11325